Phosphatidylinositol phosphate biosynthesis in Herpetotheres cachinnans

Class: Phospholipid metabolism. Proteins placed by automatic annotation (unreviewed entries).

Member: phosphatidylinositol-4,5-bisphosphate 3-kinase (EC 2.7.1.153); non-specific serine/threonine protein kinase (EC 2.7.11.1); phosphatidylinositol 3-kinase (EC 2.7.1.137); phosphatidylinositol-4-phosphate 3-kinase (EC 2.7.1.154). Genes: Pik3cg (HERCAC_R01674, A0A7L0G4V0)
  a 1,2-diacyl-sn-glycero-3-phospho-(1D-myo-inositol-4,5-bisphosphate) + ATP = a 1,2-diacyl-sn-glycero-3-phospho-(1D-myo-inositol-3,4,5-trisphosphate) + ADP + H(+) [RHEA:21292]
  L-seryl-[protein] + ATP = O-phospho-L-seryl-[protein] + ADP + H(+) [RHEA:17989]
  a 1,2-diacyl-sn-glycero-3-phospho-(1D-myo-inositol) + ATP = a 1,2-diacyl-sn-glycero-3-phospho-(1D-myo-inositol-3-phosphate) + ADP + H(+) [RHEA:12709]
  a 1,2-diacyl-sn-glycero-3-phospho-(1D-myo-inositol 4-phosphate) + ATP = a 1,2-diacyl-sn-glycero-3-phospho-(1D-myo-inositol-3,4-bisphosphate) + ADP + H(+) [RHEA:18373]
Member: phosphatidylinositol-4,5-bisphosphate 3-kinase (EC 2.7.1.153); phosphatidylinositol 3-kinase (EC 2.7.1.137). Genes: Pik3cd (HERCAC_R04519, A0A7L0GHQ7)
  a 1,2-diacyl-sn-glycero-3-phospho-(1D-myo-inositol-4,5-bisphosphate) + ATP = a 1,2-diacyl-sn-glycero-3-phospho-(1D-myo-inositol-3,4,5-trisphosphate) + ADP + H(+) [RHEA:21292]
  1-octadecanoyl-2-(5Z,8Z,11Z,14Z)-eicosatetraenoyl-sn-glycero-3-phospho-1D-myo-inositol 4,5-bisphosphate + ATP = 1-octadecanoyl-2-(5Z,8Z,11Z,14Z-eicosatetraenoyl)-sn-glycero-3-phospho-(1D-myo-inositol 3,4,5-triphosphate) + ADP + H(+) [RHEA:43396]
  a 1,2-diacyl-sn-glycero-3-phospho-(1D-myo-inositol) + ATP = a 1,2-diacyl-sn-glycero-3-phospho-(1D-myo-inositol-3-phosphate) + ADP + H(+) [RHEA:12709]
